MapMan bin: RNA processing > pre-mRNA splicing > U2-type-intron-specific major spliceosome
Species: Petunia axillaris
Database: MapMan bin assignment (PLAZA 5.0)
Identifier: 16.2.1
Parent bin: RNA processing > pre-mRNA splicing
Child terms with annotated genes: RNA processing > pre-mRNA splicing > U2-type-intron-specific major spliceosome > U1 small nuclear ribonucleoprotein particle (snRNP) (16); RNA processing > pre-mRNA splicing > U2-type-intron-specific major spliceosome > U2 small nuclear ribonucleoprotein particle (snRNP) (34); RNA processing > pre-mRNA splicing > U2-type-intron-specific major spliceosome > U4/U6 small nuclear ribonucleoprotein particle (snRNP) (11); RNA processing > pre-mRNA splicing > U2-type-intron-specific major spliceosome > U5 small nuclear ribonucleoprotein particle (snRNP) (8); RNA processing > pre-mRNA splicing > U2-type-intron-specific major spliceosome > U4/U6 U5 small nuclear ribonucleoprotein particle (snRNP) (5)

RNA processing > pre-mRNA splicing > U2-type-intron-specific major spliceosome > U1 small nuclear ribonucleoprotein particle (snRNP) (16):
Peaxi162Scf00023g01212, Peaxi162Scf00043g02923, Peaxi162Scf00089g01436, Peaxi162Scf00152g00644, Peaxi162Scf00177g00220, Peaxi162Scf00241g00113, Peaxi162Scf00288g00118, Peaxi162Scf00329g00515, Peaxi162Scf00338g00218, Peaxi162Scf00353g00751, Peaxi162Scf00453g00029, Peaxi162Scf00515g00430, Peaxi162Scf00570g00116, Peaxi162Scf00742g00213, Peaxi162Scf00936g00218, Peaxi162Scf01364g00015

RNA processing > pre-mRNA splicing > U2-type-intron-specific major spliceosome > U2 small nuclear ribonucleoprotein particle (snRNP) (34):
Peaxi162Scf00008g04010, Peaxi162Scf00011g01920, Peaxi162Scf00021g02522, Peaxi162Scf00036g01621, Peaxi162Scf00037g01326, Peaxi162Scf00060g00511, Peaxi162Scf00108g00410, Peaxi162Scf00110g01922, Peaxi162Scf00153g00138, Peaxi162Scf00167g00074, Peaxi162Scf00227g00611, Peaxi162Scf00271g00086, Peaxi162Scf00314g00830, Peaxi162Scf00347g00413, Peaxi162Scf00379g00110, Peaxi162Scf00390g00531, Peaxi162Scf00407g00631, Peaxi162Scf00420g00339, Peaxi162Scf00429g00211, Peaxi162Scf00498g00117, Peaxi162Scf00515g00026, Peaxi162Scf00515g00224, Peaxi162Scf00535g00054, Peaxi162Scf00535g00058, Peaxi162Scf00550g00530,
Peaxi162Scf00670g00348, Peaxi162Scf00681g00334, Peaxi162Scf00688g00229, Peaxi162Scf00757g00113, Peaxi162Scf00759g00212, Peaxi162Scf00789g00529, Peaxi162Scf01021g00126, Peaxi162Scf01163g00119, Peaxi162Scf22083g00001

RNA processing > pre-mRNA splicing > U2-type-intron-specific major spliceosome > U4/U6 small nuclear ribonucleoprotein particle (snRNP) (11):
Peaxi162Scf00038g00822, Peaxi162Scf01086g00013, Peaxi162Scf00038g00823, Peaxi162Scf00119g00023, Peaxi162Scf00015g02612, Peaxi162Scf00301g00128, Peaxi162Scf00177g10117, Peaxi162Scf00975g00130, Peaxi162Scf00014g01621, Peaxi162Scf00130g00929, Peaxi162Scf00017g03129

RNA processing > pre-mRNA splicing > U2-type-intron-specific major spliceosome > U5 small nuclear ribonucleoprotein particle (snRNP) (8):
Peaxi162Scf00089g00635, Peaxi162Scf00132g00526, Peaxi162Scf00160g00134, Peaxi162Scf00391g00213, Peaxi162Scf00673g00449, Peaxi162Scf00681g00116, Peaxi162Scf00883g00035, Peaxi162Scf01838g00019

RNA processing > pre-mRNA splicing > U2-type-intron-specific major spliceosome > U4/U6 U5 small nuclear ribonucleoprotein particle (snRNP) (5):
Peaxi162Scf00015g02612, Peaxi162Scf00177g00115, Peaxi162Scf00199g00923, Peaxi162Scf00610g00120, Peaxi162Scf00673g00126
